Organism: Mus musculus (translated from human by orthology)

Regulation collected from pathway and interaction resources:
- Ar (Androgen receptor) regulates transcription of [this gene product] [HTRIdb; PMID 20610535]
- Esr1 (Estrogen receptor) regulates transcription of [this gene product] [HOCOMOCO, HTRIdb, PAZAR, DoRothEA confidence C; PMID 18414489]
- Binding partners, no direction known: Krt15 [HPRD, HuRI, IntAct, SPIKE; PMID 16189514, 25416956, 31515488, 32296183]; Krt31 [HINT, HuRI, IntAct; PMID 34133714, 25416956, 32296183]; Krt33a [HINT, HuRI, IntAct; PMID 34133714, 25416956, 32296183]; Krt33b [HINT, HuRI, IntAct; PMID 34133714, 25416956, 32296183]; Krt34 [HINT, HuRI, IntAct; PMID 34133714, 25416956, 32296183]; Krt39 [HuRI, IntAct; PMID 32296183]; Krt40 [HuRI, IntAct; PMID 25416956, 32296183]; Krtap3-2 [HuRI, IntAct; PMID 32296183]; Otx1 [HuRI, IntAct; PMID 25416956, 32296183]; Skil [HPRD, SPIKE; PMID 15231748]

Target: Krt81
Identifier: Q9ERE2
Protein name: Keratin, type II cuticular Hb1